Viral life cycle - HIV-1 - Burkholderia ambifaria AMMD
KEGG pathway bam03250
Organism: Burkholderia ambifaria AMMD (Prokaryotes > Bacteria > Betaproteobacteria > Burkholderia)
Projected from a reference pathway through KEGG orthologs, so not all of it need apply to this organism.
Class: Genetic Information Processing > Information processing in viruses

## Genes
- Bamb_2115: Peptidylprolyl isomerase [K03767; EC 5.2.1.8]
